Photosynthesis > photophosphorylation > chlororespiration > NADH dehydrogenase-like (NDH) complex > lumen subcomplex L > component PnsL3/PQL2
Davidia involucrata, MapMan bin assignment (PLAZA 5.0)

Identifier: 1.1.8.1.4.3
Parent bin: Photosynthesis > photophosphorylation > chlororespiration > NADH dehydrogenase-like (NDH) complex > lumen subcomplex L

Genes assigned to this bin (1):
- Dinv03942
